# Pyrimidine metabolism - Lactobacillus iners
KEGG pathway lid00240
Organism: Lactobacillus iners (Prokaryotes > Bacteria > Bacilli > Lactobacillus)
Derived from the reference map by orthology, which does not show that the pathway is active here.
Class: Metabolism > Nucleotide metabolism

## De novo pyrimidine biosynthesis, glutamine (+ PRPP) => UMP (module M00051, partly present)
1) L-Glutamine => Carbamoyl phosphate. 2 ATP + L-Glutamine + HCO3- + H2O <=> 2 ADP + Orthophosphate + L-Glutamate + Carbamoyl phosphate (R00575, EC 6.3.5.5). Catalysed by carbamoyl-phosphate synthase large subunit: carB (GYK47_03860), GYK47_02055; carbamoyl-phosphate synthase small subunit: carA (GYK47_03865), GYK47_02050.
2) Carbamoyl phosphate => N-Carbamoyl-L-aspartate. Reaction R01397. No gene is listed for this step.
3) N-Carbamoyl-L-aspartate <=> (S)-Dihydroorotate. Reaction R01993. No gene is listed for this step.
4) (S)-Dihydroorotate <=> Orotate. (S)-Dihydroorotate + Fumarate <=> Orotate + Succinate (R01867, EC 1.3.98.1). Catalysed by dihydroorotate dehydrogenase (fumarate): GYK47_03885.
5) Orotate + 5-Phospho-alpha-D-ribose 1-diphosphate <=> Orotidine 5'-phosphate. Orotidine 5'-phosphate + Diphosphate <=> Orotate + 5-Phospho-alpha-D-ribose 1-diphosphate (R01870, EC 2.4.2.10). Catalysed by orotate phosphoribosyltransferase: GYK47_03900.
6) Orotidine 5'-phosphate => UMP. Orotidine 5'-phosphate <=> UMP + CO2 (R00965, EC 4.1.1.23). Catalysed by orotidine-5'-phosphate decarboxylase: pyrF (GYK47_03895).

## Pyrimidine deoxyribonucleotide biosynthesis, UDP => dTTP (module M00938, partly present)
1) UDP => dUDP. dUDP + Thioredoxin disulfide + H2O <=> Thioredoxin + UDP (R02018, EC 1.17.4.1). Catalysed by ribonucleoside-diphosphate reductase alpha chain: nrdE (GYK47_05490); ribonucleoside-diphosphate reductase beta chain: nrdF (GYK47_05500).
2) dUDP <=> dUTP. Reaction R02331. No gene is listed for this step.
3) dUTP => dUMP. dUTP + H2O <=> dUMP + Diphosphate (R02100, EC 3.6.1.23). Catalysed by dUTP diphosphatase: GYK47_06220.
4) dUMP => dTMP. dUMP + 5,10-Methylenetetrahydrofolate <=> Dihydrofolate + dTMP (R02101, EC 2.1.1.45). Catalysed by thymidylate synthase: GYK47_02455.
5) dTMP => dTDP. ATP + dTMP <=> ADP + dTDP (R02094, EC 2.7.4.9). Catalysed by dTMP kinase: GYK47_04075.
6) dTDP <=> dTTP. Reaction R02093. No gene is listed for this step.

## Pyrimidine ribonucleotide biosynthesis, UMP => UDP/UTP,CDP/CTP (module M00052, partly present)
1) UMP <=> UDP. ATP + UMP <=> ADP + UDP (R00158, EC 2.7.4.22). Catalysed by uridylate kinase: GYK47_02680.
2) UDP <=> UTP. Reaction R00156. No gene is listed for this step.
3) UTP => CTP. ATP + UTP + Ammonia <=> ADP + Orthophosphate + CTP (R00571, EC 6.3.4.2). Catalysed by CTP synthase: GYK47_04895. Alternatively: ATP + UTP + L-Glutamine + H2O <=> ADP + Orthophosphate + CTP + L-Glutamate (R00573, EC 6.3.4.2). Catalysed by CTP synthase: GYK47_04895.
4) CTP <=> CDP. Reaction R00570. No gene is listed for this step.

## Further reactions
  Uracil => UMP. UMP + Diphosphate <=> Uracil + 5-Phospho-alpha-D-ribose 1-diphosphate (R00966, EC 2.4.2.9). Catalysed by uracil phosphoribosyltransferase: upp (GYK47_00950); pyrimidine operon attenuation protein / uracil phosphoribosyltransferase: pyrR (GYK47_03880).
  Uridine => UMP. ATP + Uridine <=> ADP + UMP (R00964, EC 2.7.1.48). Catalysed by uridine kinase: udk (GYK47_01205).
  Uridine => UMP. UTP + Uridine <=> UDP + UMP (R00967). Catalysed by uridine kinase: udk.
  Uridine => UMP. GTP + Uridine <=> GDP + UMP (R00968, EC 2.7.1.48). Catalysed by uridine kinase: udk.
  Uridine => UMP. ITP + Uridine <=> IDP + UMP (R00970). Catalysed by uridine kinase: udk.
  Uridine => UMP. dGTP + Uridine <=> dGDP + UMP (R01880). Catalysed by uridine kinase: udk.
  Uridine => UMP. dTTP + Uridine <=> dTDP + UMP (R02097). Catalysed by uridine kinase: udk.
  Uridine => UMP. dCTP + Uridine <=> dCDP + UMP (R02327). Catalysed by uridine kinase: udk.
  Uridine => UMP. dUTP + Uridine <=> dUDP + UMP (R02332). Catalysed by uridine kinase: udk.
  dUMP => dUDP. ATP + dUMP <=> ADP + dUDP (R02098, EC 2.7.4.9). Catalysed by dTMP kinase: GYK47_04075.
  Deoxyuridine => dUMP. ATP + Deoxyuridine <=> ADP + dUMP (R02099, EC 2.7.1.21). Catalysed by thymidine kinase: GYK47_00930.
  Thymidine => dTMP. ATP + Thymidine <=> ADP + dTMP (R01567, EC 2.7.1.21). Catalysed by thymidine kinase: GYK47_00930.
  UTP => dUTP. UTP + Formate <=> dUTP + CO2 + H2O (R11635, EC 1.1.98.6). Catalysed by ribonucleoside-triphosphate reductase (formate): nrdD (GYK47_05875).
  Cytidine => CMP. ATP + Cytidine <=> ADP + CMP (R00513, EC 2.7.1.48). Catalysed by uridine kinase: udk.
  Cytidine => CMP. UTP + Cytidine <=> UDP + CMP (R00516). Catalysed by uridine kinase: udk.
  CMP <=> CDP. ATP + CMP <=> ADP + CDP (R00512, EC 2.7.4.25). Catalysed by CMP/dCMP kinase: GYK47_02200.
  CDP => dCDP. dCDP + Thioredoxin disulfide + H2O <=> Thioredoxin + CDP (R02024, EC 1.17.4.1). Catalysed by ribonucleoside-diphosphate reductase alpha chain: nrdE; ribonucleoside-diphosphate reductase beta chain: nrdF.
  dCMP <=> dCDP. ATP + dCMP <=> ADP + dCDP (R01665, EC 2.7.4.25). Catalysed by CMP/dCMP kinase: GYK47_02200.
  Cytidine => CMP. GTP + Cytidine <=> GDP + CMP (R00517, EC 2.7.1.48). Catalysed by uridine kinase: udk.
  Cytidine => CMP. dATP + Cytidine <=> dADP + CMP (R01548). Catalysed by uridine kinase: udk.
  Cytidine => CMP. dGTP + Cytidine <=> dGDP + CMP (R02091). Catalysed by uridine kinase: udk.
  Cytidine => CMP. dCTP + Cytidine <=> dCDP + CMP (R02371). Catalysed by uridine kinase: udk.
  Cytidine => CMP. dUTP + Cytidine <=> dUDP + CMP (R02372). Catalysed by uridine kinase: udk.
  CTP => dCTP. CTP + Formate <=> dCTP + CO2 + H2O (R11636, EC 1.1.98.6). Catalysed by ribonucleoside-triphosphate reductase (formate): nrdD.
